Fhip2a
Organism: Mus musculus (translated from human by orthology)
Identifier: Q8CDM8
Protein name: FHF complex subunit HOOK interacting protein 2A

Regulation collected from pathway and interaction resources:
- Ar (Androgen receptor) regulates transcription of Fhip2a [HTRIdb; PMID 20610535]
- Foxp3 (Forkhead box protein P3) regulates transcription of Fhip2a [HTRIdb; PMID 20554955]